Organism: Croceibacterium mercuriale. Proteins placed by automatic annotation (unreviewed entries).

Sub-pathway: menaquinol from 1,4-dihydroxy-2-naphthoate
Step 2 of 2: demethylmenaquinone methyltransferase (EC 2.1.1.163); 2-methoxy-6-polyprenyl-1,4-benzoquinol methylase (EC 2.1.1.201). Genes: ubiE (PK98_09825, A0A0B2BWY5)
  a 2-demethylmenaquinol + S-adenosyl-L-methionine = a menaquinol + S-adenosyl-L-homocysteine + H(+) [RHEA:42640]
  a 2-methoxy-6-(all-trans-polyprenyl)benzene-1,4-diol + S-adenosyl-L-methionine = a 5-methoxy-2-methyl-3-(all-trans-polyprenyl)benzene-1,4-diol + S-adenosyl-L-homocysteine + H(+) [RHEA:28286]

Pathway: menaquinone biosynthesis (quinol/quinone metabolism) in Croceibacterium mercuriale.
